# mitochondrial complex II deficiency pathway

Organism: Ictidomys tridecemlineatus
Source: Rat Genome Database Pathway Ontology annotations
Evidence codes: ISO sequence orthology

A condition resulting from alterations in the electron transport chain metabolic pathway involving the succinate dehydrogenase complex II.

Genes annotated directly: ISO from SMPDB (21):
- Mdh2 (malate dehydrogenase 2)
- Aco2 (aconitase 2)
- Sdhd (succinate dehydrogenase complex subunit D)
- Dld (dihydrolipoamide dehydrogenase)
- Cs (citrate synthase)
- Pc (pyruvate carboxylase)
- Sdhb (succinate dehydrogenase complex iron sulfur subunit B)
- Pdhb (pyruvate dehydrogenase E1 subunit beta)
- Dlst (dihydrolipoamide S-succinyltransferase)
- Sdha (succinate dehydrogenase complex flavoprotein subunit A)
- Idh3g (isocitrate dehydrogenase (NAD(+)) 3 non-catalytic subunit gamma)
- Fh (fumarate hydratase)
- Sdhc (succinate dehydrogenase complex subunit C)
- Idh3b (isocitrate dehydrogenase (NAD(+)) 3 non-catalytic subunit beta)
- Suclg1 (succinate-CoA ligase GDP/ADP-forming subunit alpha)
- Dlat (dihydrolipoamide S-acetyltransferase)
- Idh3a (isocitrate dehydrogenase (NAD(+)) 3 catalytic subunit alpha)
- Suclg2 (succinate-CoA ligase GDP-forming subunit beta)
- Mpc1 (mitochondrial pyruvate carrier 1)
- Pdha1 (pyruvate dehydrogenase E1 subunit alpha 1)
- Ogdh (oxoglutarate dehydrogenase)

Identifier: PW:0001814
Synonyms: isolated mitochondrial respiratory chain complex II deficiency pathway; isolated succinate-coenzyme Q reductase deficiency pathway; isolated succinate-CoQ reductase deficiency pathway; isolated succinate-ubiquinone reductase deficiency pathway
Parent terms: is a mitochondrial disease pathway
